# Lipopolysaccharide biosynthesis - Pseudomonas marginalis
KEGG pathway pmab00540
Organism: Pseudomonas marginalis (Prokaryotes > Bacteria > other Gammaproteobacteria > Pseudomonas)
Derived from the reference map by orthology, which does not show that the pathway is active here.
Only part of this genome's gene assignments is listed here.
Class: Metabolism > Glycan biosynthesis and metabolism

KDO2-lipid A biosynthesis, Raetz pathway, LpxL-LpxM type (module M00060, partly present)
(1) UDP-N-acetyl-alpha-D-glucosamine => UDP-3-O-(3-hydroxytetradecanoyl)-N-acetylglucosamine. (3R)-3-Hydroxytetradecanoyl-[acyl-carrier protein] + UDP-N-acetyl-alpha-D-glucosamine <=> Acyl-carrier protein + UDP-3-O-(3-hydroxytetradecanoyl)-N-acetylglucosamine (R04567, EC 2.3.1.129). Catalysed by UDP-N-acetylglucosamine acyltransferase: lpxA (U0037_06405).
(2) UDP-3-O-(3-hydroxytetradecanoyl)-N-acetylglucosamine => UDP-3-O-(3-hydroxytetradecanoyl)-D-glucosamine. UDP-3-O-(3-hydroxytetradecanoyl)-N-acetylglucosamine + H2O <=> UDP-3-O-(3-hydroxytetradecanoyl)-D-glucosamine + Acetate (R04587, EC 3.5.1.108). Catalysed by UDP-3-O-[3-hydroxymyristoyl] N-acetylglucosamine deacetylase: lpxC (U0037_04800).
(3) UDP-3-O-(3-hydroxytetradecanoyl)-D-glucosamine => UDP-2,3-bis(3-hydroxytetradecanoyl)glucosamine. UDP-3-O-(3-hydroxytetradecanoyl)-D-glucosamine + (3R)-3-Hydroxytetradecanoyl-[acyl-carrier protein] <=> UDP-2,3-bis(3-hydroxytetradecanoyl)glucosamine + Acyl-carrier protein (R04550, EC 2.3.1.191). Catalysed by UDP-3-O-[3-hydroxymyristoyl] glucosamine N-acyltransferase: lpxD (U0037_06395).
(4) UDP-2,3-bis(3-hydroxytetradecanoyl)glucosamine => Lipid X. UDP-2,3-bis(3-hydroxytetradecanoyl)glucosamine + H2O <=> UMP + Lipid X (R04549, EC 3.6.1.54). Catalysed by UDP-2,3-diacylglucosamine hydrolase: lpxH (U0037_19345).
(5) UDP-2,3-bis(3-hydroxytetradecanoyl)glucosamine + Lipid X => Lipid A disaccharide. UDP-2,3-bis(3-hydroxytetradecanoyl)glucosamine + Lipid X <=> UDP + Lipid A disaccharide (R04606, EC 2.4.1.182). Catalysed by lipid-A-disaccharide synthase: lpxB (U0037_06410).
(6) Lipid A disaccharide => 2,3,2'3'-Tetrakis(3-hydroxytetradecanoyl)-D-glucosaminyl-1,6-beta-D-glucosamine 1,4'-bisphosphate. ATP + Lipid A disaccharide <=> ADP + 2,3,2'3'-Tetrakis(3-hydroxytetradecanoyl)-D-glucosaminyl-1,6-beta-D-glucosamine 1,4'-bisphosphate (R04657, EC 2.7.1.130). Catalysed by tetraacyldisaccharide 4'-kinase: lpxK (U0037_18835).
(7) 2,3,2'3'-Tetrakis(3-hydroxytetradecanoyl)-D-glucosaminyl-1,6-beta-D-glucosamine 1,4'-bisphosphate => 3-Deoxy-D-manno-octulosonyl-lipid IV(A). 2,3,2'3'-Tetrakis(3-hydroxytetradecanoyl)-D-glucosaminyl-1,6-beta-D-glucosamine 1,4'-bisphosphate + CMP-3-deoxy-D-manno-octulosonate <=> 3-Deoxy-D-manno-octulosonyl-lipid IV(A) + CMP (R04658, EC 2.4.99.12). Catalysed by 3-deoxy-D-manno-octulosonic-acid transferase: waaA (U0037_02450).
(8) 3-Deoxy-D-manno-octulosonyl-lipid IV(A) => KDO2-lipid IVA. 3-Deoxy-D-manno-octulosonyl-lipid IV(A) + CMP-3-deoxy-D-manno-octulosonate <=> KDO2-lipid IVA + CMP (R05074, EC 2.4.99.13). Catalysed by 3-deoxy-D-manno-octulosonic-acid transferase: waaA.
(9) KDO2-lipid IVA => Lauroyl-KDO2-lipid IV(A). Dodecanoyl-[acyl-carrier protein] + KDO2-lipid IVA <=> Lauroyl-KDO2-lipid IV(A) + Acyl-carrier protein (R05146, EC 2.3.1.241). Catalysed by Kdo2-lipid IVA lauroyltransferase/acyltransferase: U0037_00065.
(10) Lauroyl-KDO2-lipid IV(A) => KDO2-lipid A. Reaction R05075.

Further reactions
Undecaprenyl phosphate alpha-L-Ara4N + 2,3,2'3'-Tetrakis(3-hydroxytetradecanoyl)-D-glucosaminyl-1,6-beta-D-glucosamine 1,4'-bisphosphate => Lipid IIA. Undecaprenyl phosphate alpha-L-Ara4N + 2,3,2'3'-Tetrakis(3-hydroxytetradecanoyl)-D-glucosaminyl-1,6-beta-D-glucosamine 1,4'-bisphosphate <=> Lipid IIA + di-trans,poly-cis-Undecaprenyl phosphate (R09773, EC 2.4.2.43). Catalysed by 4-amino-4-deoxy-L-arabinose transferase: arnT (U0037_15210), arnT (U0037_20010).
Undecaprenyl phosphate alpha-L-Ara4N + Lipid IVB => Lipid IIB. Undecaprenyl phosphate alpha-L-Ara4N + Lipid IVB <=> Lipid IIB + di-trans,poly-cis-Undecaprenyl phosphate (R12207, EC 2.4.2.43). Catalysed by 4-amino-4-deoxy-L-arabinose transferase: arnT.
Undecaprenyl phosphate alpha-L-Ara4N + KDO2-lipid A => alpha-Kdo-(2->4)-alpha-Kdo-(2->6)-[4-P-L-Ara4N]-lipid A. KDO2-lipid A + Undecaprenyl phosphate alpha-L-Ara4N <=> alpha-Kdo-(2->4)-alpha-Kdo-(2->6)-[4-P-L-Ara4N]-lipid A + di-trans,poly-cis-Undecaprenyl phosphate (R09781, EC 2.4.2.43). Catalysed by 4-amino-4-deoxy-L-arabinose transferase: arnT.
KDO2-lipid A => (S)-2-Hydroxymyristate-modified lipid A. KDO2-lipid A + 2-Oxoglutarate + Oxygen <=> (S)-2-Hydroxymyristate-modified lipid A + Succinate + CO2 (R12210, EC 1.14.11.-). Catalysed by beta-hydroxylase: U0037_07690.
Octadecanoyl-[acyl-carrier protein] + H. pylori KDO2-lipid IVA <=> Stearoyl-KDO2-lipid IVA + Acyl-carrier protein (R12193, EC 2.3.1.-). Catalysed by Kdo2-lipid IVA lauroyltransferase/acyltransferase: U0037_00065.
3-Deoxy-D-manno-octulosonyl-lipid IV(A) + CMP-3-deoxy-D-manno-octulosonate <=> Di[3-deoxy-D-manno-octulosonyl]-lipid IV(A) + CMP (R06285, EC 2.4.99.13). Catalysed by 3-deoxy-D-manno-octulosonic-acid transferase: waaA.

Other genes on the map
waaF (U0037_02315): lipopolysaccharide heptosyltransferase II [K02843; EC 2.4.99.24]
rfaP (U0037_02330): lipopolysaccharide core heptose(I) kinase [K02848; EC 2.7.1.235]
